EIF2AK1: predicted functional interactions
Reactome functional interaction network. Organism: Homo sapiens.

EIF2AK1 has a predicted functional interaction (classifier score) with EIF2AK4 (0.90).